Capnocytophaga canis WGS1926
============================

Carbohydrate-active enzymes of this genome, by CAZy family (locus or protein name [GenBank protein]).
Taxonomy ID: 1848903
Lineage: cellular organisms; Bacteria; Pseudomonadati; FCB group; Bacteroidota/Chlorobiota group; Bacteroidota; Flavobacteriia; Flavobacteriales; Flavobacteriaceae; Capnocytophaga
Glycoside Hydrolases (GH) in 44 proteins; GlycosylTransferases (GT) in 35 proteins; Carbohydrate Esterases (CE) in 3 proteins; Carbohydrate-Binding Modules (CBM) in 6 proteins

GH2
  ACF3OE_09100 [XID29949.1]
  ACF3OE_09285 [XID31822.1]
GH2+CBM32
  ACF3OE_10335 [XID30181.1]
GH3
  ACF3OE_05870 [XID31689.1]
GH13
  ACF3OE_07050 [XID31805.1]
  ACF3OE_05155 [XID31788.1]
  ACF3OE_09845 [XID30090.1]
  ACF3OE_10000 [XID30120.1]
GH16
  ACF3OE_01970 [XID30960.1]
GH20
  ACF3OE_11415 [XID30385.1]
  ACF3OE_08565 [XID29856.1]
  ACF3OE_09930 [XID30106.1]
  ACF3OE_00095 [XID30606.1]
  ACF3OE_07070 [XID29576.1]
  ACF3OE_10410 [XID30194.1]
GH23
  ACF3OE_12180 [XID30534.1]
  ACF3OE_11610 [XID30423.1]
GH23+CBM50
  ACF3OE_10175 [XID30151.1]
GH24
  ACF3OE_00620 [XID30709.1]
GH25
  ACF3OE_11330 [XID30369.1]
GH27
  ACF3OE_02885 (fragment) [XID31130.1]
GH29
  ACF3OE_09125 [XID29954.1]
  ACF3OE_06325 [XID29439.1]
  ACF3OE_01135 [XID30796.1]
GH31
  ACF3OE_12035 (fragment) [XID30506.1]
GH33
  ACF3OE_10855 [XID30278.1]
GH57
  ACF3OE_09960 [XID30112.1]
GH65
  ACF3OE_09780 [XID30078.1]
GH73+CBM50
  ACF3OE_02760 [XID31105.1]
GH84
  ACF3OE_04305 [XID31404.1]
GH92
  ACF3OE_10725 [XID31829.1]
  ACF3OE_01835 [XID30933.1]
  ACF3OE_08585 [XID29860.1]
  ACF3OE_02655 [XID31084.1]
GH95
  ACF3OE_01735 [XID30913.1]
GH97
  ACF3OE_09855 [XID30091.1]
GH109
  ACF3OE_00070 [XID30601.1]
  ACF3OE_06240 [XID31763.1]
GH110
  ACF3OE_05020 [XID31536.1]
GH123
  ACF3OE_05730 [XID31664.1]
GH130
  ACF3OE_06215 [XID31758.1]
GH133
  ACF3OE_09990 [XID30118.1]
GH171
  ACF3OE_05530 [XID31792.1]
GHnc
  ACF3OE_11255 [XID30355.1]
GT2
  ACF3OE_11030 [XID30312.1]
  ACF3OE_00390 [XID30663.1]
  ACF3OE_11735 [XID30448.1]
  ACF3OE_11750 [XID30451.1]
  ACF3OE_05535 [XID31626.1]
  ACF3OE_09485 [XID30020.1]
  ACF3OE_01860 [XID30938.1]
  ACF3OE_05295 [XID31585.1]
  ACF3OE_07440 [XID29649.1]
  ACF3OE_03115 [XID31174.1]
GT3+GT35
  ACF3OE_10370 (GlgP) [XID31827.1]
GT4
  ACF3OE_10965 [XID30300.1]
  ACF3OE_10930 [XID30293.1]
  ACF3OE_09970 [XID30114.1]
  ACF3OE_03925 (BshA) [XID31330.1]
  ACF3OE_09015 [XID29932.1]
  ACF3OE_11770 [XID30455.1]
  ACF3OE_10925 [XID30292.1]
  ACF3OE_11760 [XID30453.1]
  ACF3OE_10910 [XID30289.1]
GT5
  ACF3OE_02165 (fragment) [XID30996.1]
GT9
  ACF3OE_03900 [XID31325.1]
GT10
  ACF3OE_11745 [XID30450.1]
GT19
  ACF3OE_06105 (LpxB) [XID31736.1]
GT28
  ACF3OE_00900 (MurG) [XID30757.1]
GT30
  ACF3OE_08840 [XID29901.1]
GT51
  ACF3OE_05975 (PbpC) [XID31710.1]
  ACF3OE_05725 [XID31663.1]
GT119
  ACF3OE_06055 (RodA) [XID31726.1]
  ACF3OE_09600 [XID30043.1]
  ACF3OE_01305 [XID30828.1]
GT121
  ACF3OE_10915 [XID30290.1]
GT123
  ACF3OE_11765 (fragment) [XID30454.1]
GTnc
  ACF3OE_02385 [XID31034.1]
CE4
  ACF3OE_08745 [XID31816.1]
CE11
  ACF3OE_03355 [XID31219.1]
CE14
  ACF3OE_01905 (Bshb1) [XID30947.1]
CBM32
  ACF3OE_03145 [XID31179.1]
CBM50+CBM50+CBM50
  ACF3OE_07930 [XID29740.1]
CBMnc
  ACF3OE_08610 [XID29865.1]